Organism: Cladophialophora psammophila CBS 110553. Proteins placed by automatic annotation (unreviewed entries).

Sub-pathway: L-alpha-aminoadipate from 2-oxoglutarate
Step 1 of 5: homocitrate synthase (EC 2.3.3.14). Genes: A1O5_07530 (W9XGJ9)
  acetyl-CoA + 2-oxoglutarate + H2O = (2R)-homocitrate + CoA + H(+) [RHEA:12929]
Step 3 of 5: homoaconitate hydratase (EC 4.2.1.36). Genes: A1O5_04512 (W9XNT7)
  (2R,3S)-homoisocitrate = cis-homoaconitate + H2O [RHEA:15485]

Sub-pathway: L-lysine from L-alpha-aminoadipate (fungal route)
Step 1 of 3: L-2-aminoadipate reductase (EC 1.2.1.95); L-aminoadipate-semialdehyde dehydrogenase (EC 1.2.1.31). Genes: A1O5_11141 (W9X577)
  (S)-2-amino-6-oxohexanoate + AMP + diphosphate + NADP(+) = L-2-aminoadipate + NADPH + ATP + H(+) [RHEA:46936]
  (S)-2-amino-6-oxohexanoate + NADP(+) + H2O = L-2-aminoadipate + NADPH + 2 H(+) [RHEA:12304]
  (S)-2-amino-6-oxohexanoate + NAD(+) + H2O = L-2-aminoadipate + NADH + 2 H(+) [RHEA:12308]
Step 3 of 3: saccharopine dehydrogenase (NAD(+), L-lysine-forming) (EC 1.5.1.7). Genes: A1O5_09844 (W9WGF1)
  L-saccharopine + NAD(+) + H2O = L-lysine + 2-oxoglutarate + NADH + H(+) [RHEA:12440]

Pathway: L-lysine biosynthesis via AAA pathway (amino-acid biosynthesis) in Cladophialophora psammophila CBS 110553.
